A KEGG organism pathway
Organism: Desulfitobacterium dichloroeliminans (Prokaryotes > Bacteria > Clostridia > Desulfitobacterium)
Derived from the reference map by orthology, which does not show that the pathway is active here.

## Genes
- Desdi_2492: cysteine desulfurase NifS [K04487; EC 2.8.1.7]
- Desdi_2490: tRNA (5-methylaminomethyl-2-thiouridylate)-methyltransferase [K00566; EC 2.8.1.13]
- Desdi_1186: molybdenum cofactor biosynthesis protein A [K03639; EC 4.1.99.22]
- Desdi_1187: GTP cyclohydrolase subunit MoaC [K03637; EC 4.6.1.17]
- Desdi_1189: molybdopterin adenylyltransferase [K03831; EC 2.7.7.75]

The pathway described above: Sulfur relay system - Desulfitobacterium dichloroeliminans
KEGG pathway ddl04122
Class: Genetic Information Processing > Folding, sorting and degradation

Ubiquitin and ubiquitin-like proteins (Ubls) are signalling messengers that control many cellular functions, such as cell proliferation, apoptosis, and DNA repair. It is suggested that Ub-protein modification evolved from prokaryotic sulfurtransfer systems. Molybdenum cofactor (Moco) and thiamin are sulfur-containing cofactors whose biosynthesis includes a key sulfur transfer step that uses unique sulfur carrier proteins, MoaD and ThiS. Ubiquitin, MoaD, and ThiS are all structurally related proteins whose C-termini are activated through adenylation by homologous E1-like enzymes. s2T biosynthesis may share similar chemistry with Moco and thiamin synthesis. In Saccharomyces cerevisiae, Urm1 and Uba4 function as part of a ubl protein conjugation system, though they have sequence homology to bacterial sulfur-transfer enzymes and the ability to function in sulfur transfer.
